Dimethylallyl diphosphate biosynthesis in Streptomyces silvensis

Class: Isoprenoid biosynthesis. Proteins placed by automatic annotation (unreviewed entries).

Sub-pathway: dimethylallyl diphosphate from (2E)-4-hydroxy-3-methylbutenyl diphosphate
Step 1 of 1: 4-hydroxy-3-methylbut-2-enyl diphosphate reductase (EC 1.17.7.4). Genes: ispH (AT728_18365, A0A0W7X0F4)
  dimethylallyl diphosphate + 2 oxidized [2Fe-2S]-[ferredoxin] + H2O = (2E)-4-hydroxy-3-methylbut-2-enyl diphosphate + 2 reduced [2Fe-2S]-[ferredoxin] + 2 H(+) [RHEA:24825]
  isopentenyl diphosphate + 2 oxidized [2Fe-2S]-[ferredoxin] + H2O = (2E)-4-hydroxy-3-methylbut-2-enyl diphosphate + 2 reduced [2Fe-2S]-[ferredoxin] + 2 H(+) [RHEA:24488]

Sub-pathway: dimethylallyl diphosphate from isopentenyl diphosphate
Step 1 of 1: isopentenyl-diphosphate Delta-isomerase (EC 5.3.3.2). Genes: idi (AT728_36170, A0A0W7WV69)
  isopentenyl diphosphate = dimethylallyl diphosphate [RHEA:23284]
